Organism: Sanguibacter keddieii DSM 10542, genome GCF_000024925.1 (Actinomycetota); 1 of 6 orthologous groups of one pathway present.

- ChiX, Type X secretion system peptidoglycan hydrolase component ChiX (COG6078): SKED_RS15990 (WP_012868219.1, 218 aa)
Not found in this genome: ChiW (COG6077), ChiY (COG6079), ChiZ (COG6080), LydA (COG6081), ZliS (COG3926)

Pathway or system: Type X secretion system.
